FMN biosynthesis in Empedobacter tilapiae

Class: Cofactor biosynthesis. Proteins placed by automatic annotation (unreviewed entries).

Sub-pathway: FMN from riboflavin (ATP route)
Step 1 of 1: riboflavin kinase (EC 2.7.1.26); FAD synthase (EC 2.7.7.2). Genes: E4J94_09080 (A0A4Z1BD63)
  riboflavin + ATP = FMN + ADP + H(+) [RHEA:14357]
  FMN + ATP + H(+) = FAD + diphosphate [RHEA:17237]
